1,6-anhydro-N-acetylmuramate degradation in Paenibacillus solani

Class: Amino-sugar metabolism. Proteins placed by automatic annotation (unreviewed entries).

Member: anhydro-N-acetylmuramic acid kinase (EC 2.7.1.170). Genes: anmK (AM231_20855, A0A0M1NIT9)
  1,6-anhydro-N-acetyl-beta-muramate + ATP + H2O = N-acetyl-D-muramate 6-phosphate + ADP + H(+) [RHEA:24952]
